Organism: Oryza punctata
Source: OpunctataCyc enzyme list, placed on PMN pathways by enzyme name (computationally predicted pathway/genome database)

Steps:
1. 4-coumarate + coenzyme A + ATP => (E)-4-coumaroyl-CoA + AMP + diphosphate (EC 6.2.1.12)
   enzyme: 4-coumarate--CoA ligase, encoded by OPUNC08G07160, OPUNC08G14530, OPUNC09G17540, OPUNC02G05080, OPUNC02G26510, OPUNC03G02180, OPUNC03G03750, OPUNC06G21110
2. (E)-4-coumaroyl-CoA + 2-oxoglutarate + dioxygen => 2,4-dihydroxycinnamoyl-CoA + succinate + CO2 (EC 1.14.11)
   no enzyme is linked to this step in the database
3. 2,4-dihydroxycinnamoyl-CoA => umbelliferone + coenzyme A (spontaneous)

Genes (8): OPUNC08G07160, OPUNC08G14530, OPUNC09G17540, OPUNC02G05080, OPUNC02G26510, OPUNC03G02180, OPUNC03G03750, OPUNC06G21110

Pathway name: umbelliferone biosynthesis

Identifier: PWY-6982
Pathway class: Coumarins Biosynthesis
Linked pathways: 4-coumarate -> phenylpropanoid biosynthesis, initial reactions
Evidence in the reference record: computational

Summary (from the reference record of this pathway):
Umbelliferone is a coumarin found in all higher plants and an important intermediate in the synthesis of more complex derivatives, such as poly-hydroxylated/methoxylated/prenylated coumarins, furanocoumarins and pyranocoumarins. Early tracer experiments performed with Anthoxanthum nitens (vanilla grass) and Melilotus officinalis [PMID 13805037] and with Lavandula angustifolia (lavender) [PMID 13873722] showed that cinnamate is incorporated into coumarin and 7-hydroxycoumarins and that para-hydroxylation was a prerequisite for ortho-hydroxylation. These observations lead to proposing that umbelliferone is formed after the ortho-hydroxylation of 4-coumarate that leads to synthesis of 2,4-dihydroxycinnamate, and that the latter is subsequently transformed into umbelliferone by the spontaneous closure of the lactone ring, which occurs under acidic or neutral conditions (reviewed in ). 4-coumaroyl 2'-hydroxylase, a 2-oxoglutarate-dependent dioxygenase enzyme that catalyzes this hydroxylation, was identified much later from the common rue, Ruta graveolens [PMID 22168819]. The purified enzyme could not accept 4-coumarate, but catalyzed the hydroxylation of the activated form 4-coumaroyl-CoA, producing 2,4-dihydroxycinnamate which undergoes spontaneous lactonization to form umbelliferone. The same enzyme can also hydroxylate 6'-hydroxyferuloyl-CoA, forming 6'-hydroxyferuloyl-CoA that lactonizes spontaneously to form scopoletin [PMID 22168819] (see scopoletin biosynthesis). and
